Organism: Noviherbaspirillum denitrificans. Proteins placed by automatic annotation (unreviewed entries).

Sub-pathway: lipid IV(A) from (3R)-3-hydroxytetradecanoyl-[acyl-carrier-protein] and UDP-N-acetyl-alpha-D-glucosamine
Step 1 of 6: acyl-[acyl-carrier-protein]--UDP-N-acetylglucosamine O-acyltransferase (EC 2.3.1.129). Genes: lpxA (AYR66_24470, A0A254THS1)
  a (3R)-hydroxyacyl-[ACP] + UDP-N-acetyl-alpha-D-glucosamine = a UDP-3-O-[(3R)-3-hydroxyacyl]-N-acetyl-alpha-D-glucosamine + holo-[ACP] [RHEA:67812]
Step 2 of 6: UDP-3-O-acyl-N-acetylglucosamine deacetylase (EC 3.5.1.108). Genes: lpxC (AYR66_10500, A0A254TB39)
  a UDP-3-O-[(3R)-3-hydroxyacyl]-N-acetyl-alpha-D-glucosamine + H2O = a UDP-3-O-[(3R)-3-hydroxyacyl]-alpha-D-glucosamine + acetate [RHEA:67816]
Step 4 of 6: UDP-2,3-diacylglucosamine diphosphatase (EC 3.6.1.54). Genes: lpxH (AYR66_16715, A0A254TEA8)
  UDP-2-N,3-O-bis[(3R)-3-hydroxytetradecanoyl]-alpha-D-glucosamine + H2O = 2-N,3-O-bis[(3R)-3-hydroxytetradecanoyl]-alpha-D-glucosaminyl 1-phosphate + UMP + 2 H(+) [RHEA:25213]

Not placed at a step:
Other members. Genes: AYR66_20885 (A0A254TGB4)

Pathway: lipid IV(A) biosynthesis (glycolipid biosynthesis) in Noviherbaspirillum denitrificans.
